A KEGG organism pathway
Organism: Prosthecochloris sp. GSB1 (Prokaryotes > Bacteria > Chlorobiota > Prosthecochloris)
Derived from the reference map by orthology, which does not show that the pathway is active here.

Reactions
* Acetyl phosphate <=> Acetate. ATP + Acetate <=> ADP + Acetyl phosphate (R00315, EC 2.7.2.1). Catalysed by acetate kinase: CHL67_07855.
* L-Alanine <=> Pyruvate. L-Alanine + NAD+ + H2O <=> Pyruvate + Ammonia + NADH + H+ (R00396, EC 1.4.1.1). Catalysed by alanine dehydrogenase: ald (CHL67_07420), CHL67_07585.

Compounds on the reference map, across all species
Pyruvate; Acetyl-CoA; L-Glutamate; 2-Oxoglutarate; Acetate; L-Alanine; Acetaldehyde; Sulfite; L-Cysteine; Acetyl phosphate; Taurine; L-Cysteate; Hypotaurine; Sulfoacetaldehyde; 3-Sulfino-L-alanine; Cysteamine; Taurocyamine; N-Phosphotaurocyamine; Taurocholate; 2-Hydroxyethanesulfonate; 5-L-Glutamyl-taurine; Aminoacetaldehyde; Sulfoacetate; Sulfoacetyl-CoA

This pathway is Taurine and hypotaurine metabolism - Prosthecochloris sp. GSB1.
KEGG pathway pros00430
Class: Metabolism > Metabolism of other amino acids

Related pathways
* Cysteine and methionine metabolism; Glutathione metabolism; Pyruvate metabolism; Sulfur metabolism
